Organism: Erythrobacter mangrovi. Proteins placed by automatic annotation (unreviewed entries).

Sub-pathway: L-serine from 3-phospho-D-glycerate
Step 1 of 3: phosphoglycerate dehydrogenase (EC 1.1.1.95); 2-oxoglutarate reductase (EC 1.1.1.399). Genes: HQR01_01190 (A0A7D3X8H5)
  (2R)-3-phosphoglycerate + NAD(+) = 3-phosphooxypyruvate + NADH + H(+) [RHEA:12641]
  (R)-2-hydroxyglutarate + NAD(+) = 2-oxoglutarate + NADH + H(+) [RHEA:49612]
Step 2 of 3: phosphoserine transaminase (EC 2.6.1.52). Genes: HQR01_01195 (A0A7D3XTH4)
  O-phospho-L-serine + 2-oxoglutarate = 3-phosphooxypyruvate + L-glutamate [RHEA:14329]
  4-(phosphooxy)-L-threonine + 2-oxoglutarate = (R)-3-hydroxy-2-oxo-4-phosphooxybutanoate + L-glutamate [RHEA:16573]
Step 3 of 3: phosphoserine phosphatase (EC 3.1.3.3). Genes: serB (HQR01_08910, A0A7D3XJ67)
  O-phospho-L-serine + H2O = L-serine + phosphate [RHEA:21208]
  O-phospho-D-serine + H2O = D-serine + phosphate [RHEA:24873]

Pathway: L-serine biosynthesis (amino-acid biosynthesis) in Erythrobacter mangrovi.
